# Efferocytosis - Skermanella rosea
KEGG pathway sroe04148
Organism: Skermanella rosea (Prokaryotes > Bacteria > Alphaproteobacteria > Skermanella)
Projected from a reference pathway through KEGG orthologs, so not all of it need apply to this organism.
Class: Cellular Processes > Transport and catabolism

## Genes
- rocF (JL101_028795): arginase [K01476; EC 3.5.3.1]
- JL101_008400: type III PLP-dependent enzyme [K01581; EC 4.1.1.17]
- JL101_012575: type III PLP-dependent enzyme [K01581; EC 4.1.1.17]
- JL101_024335: type III PLP-dependent enzyme [K01581; EC 4.1.1.17]
- petA (JL101_004150): ubiquinol-cytochrome c reductase iron-sulfur subunit [K00411; EC 7.1.1.8]

## Compounds on the reference map, across all species
ATP; NAD+; S-Adenosyl-L-methionine; D-Glucose; L-Arginine; L-Methionine; UTP; L-Ornithine; Putrescine; Fatty acid; (S)-Lactate; Cholesterol; Prostaglandin E2; Cholesterol ester; Phosphatidylserine; 1-Acyl-sn-glycero-3-phosphocholine; Sphingosine 1-phosphate; Lipoxin A4; 25-Hydroxycholesterol; Cholest-5-ene-3beta,26-diol; Resolvin D1

## Related pathways
- Glycolysis / Gluconeogenesis
